(R)-pantothenate biosynthesis in Microbacter margulisiae

Class: Cofactor biosynthesis. Proteins placed by automatic annotation (unreviewed entries).

Sub-pathway: (R)-pantoate from 3-methyl-2-oxobutanoate
Step 1 of 2: 3-methyl-2-oxobutanoate hydroxymethyltransferase (EC 2.1.2.11). Genes: panB (FHX64_002476, A0A7W5DU59)
  (6R)-5,10-methylene-5,6,7,8-tetrahydrofolate + 3-methyl-2-oxobutanoate + H2O = 2-dehydropantoate + (6S)-5,6,7,8-tetrahydrofolate [RHEA:11824]
Step 2 of 2: 2-dehydropantoate 2-reductase (EC 1.1.1.169). Genes: FHX64_000523 (A0A7W5DPF4)
  (R)-pantoate + NADP(+) = 2-dehydropantoate + NADPH + H(+) [RHEA:16233]

Sub-pathway: beta-alanine from L-aspartate
Step 1 of 1: aspartate 1-decarboxylase (EC 4.1.1.11). Genes: panD (FHX64_001860, A0A7W5H2S7)
  L-aspartate + H(+) = beta-alanine + CO2 [RHEA:19497]

Sub-pathway: (R)-pantothenate from (R)-pantoate and beta-alanine
Step 1 of 1: pantoate--beta-alanine ligase (AMP-forming) (EC 6.3.2.1). Genes: panC (FHX64_001861, A0A7W5H1K8)
  (R)-pantoate + beta-alanine + ATP = (R)-pantothenate + AMP + diphosphate + H(+) [RHEA:10912]
